Putrescine degradation in Psilopogon haemacephalus

Class: Amine and polyamine degradation. Proteins placed by automatic annotation (unreviewed entries).

Sub-pathway: N-acetylputrescine from putrescine
Step 1 of 1: diamine N-acetyltransferase (EC 2.3.1.57). Genes: Sat1 (PSIHAE_R02791, A0A7K9BZA4)
  an alkane-alpha,omega-diamine + acetyl-CoA = an N-acetylalkane-alpha,omega-diamine + CoA + H(+) [RHEA:11116]
  spermine + acetyl-CoA = N(1)-acetylspermine + CoA + H(+) [RHEA:33099]
  spermidine + acetyl-CoA = N(1)-acetylspermidine + CoA + H(+) [RHEA:28150]
